Carbohydrate-active enzymes of one genome, by CAZy family (locus or protein name [GenBank protein]).
Glycoside Hydrolases (GH) in 5 proteins; GlycosylTransferases (GT) in 5 proteins; Carbohydrate-Binding Modules (CBM) in 6 proteins

GH23 (2): TPACW84_0623 [QCP98818.1]; TPACW84_0043 [QCP98280.1]
GH57 (2): TPACW84_0358 [QCP98569.1]; TPACW84_0147 [QCP98380.1]
GH63 (1): TPACW84_0931 [QCP99109.1]
GT26 (1): TPACW84_0275 (WecG) [QCP98499.1]
GT28 (1): TPACW84_0523 (MurG) [QCP98725.1]
GT51 (1): TPACW84_0705 (MrcA) [QCP98894.1]
GT119 (2): TPACW84_0501 (RodA) [QCP98705.1]; TPACW84_0387 (FtsW) [QCP98595.1]
CBM50 (4): TPACW84_0259 [QCP98484.1]; TPACW84_0155 [QCP98388.1]; TPACW84_0042 [QCP98279.1]; TPACW84_0706 [QCP98895.1]
CBM50+CBM50 (2): TPACW84_0444 [QCP98651.1]; TPACW84_0864 [QCP99046.1]

Name of this entry: Treponema pallidum subsp. pallidum CW84.